MapMan bin: Cell cycle organisation > organelle division > plastid division > FtsZ ring placement > assembly regulator (ARC6)
Species: Chara braunii
Database: MapMan bin assignment (PLAZA 5.0)
Identifier: 13.6.1.2.5
Parent bin: Cell cycle organisation > organelle division > plastid division > FtsZ ring placement

Genes assigned to this bin (2):
- CBR_g40437
- CBR_g40449
